# TGF-beta signaling pathway - Halyomorpha halys (brown marmorated stink bug)
KEGG pathway hhal04350
Organism: Halyomorpha halys (brown marmorated stink bug) (Eukaryotes > Animals > Insects > other Insecta)
The steps and any description are KEGG's general ones. This genome's genes are matched to them by orthology.
Class: Environmental Information Processing > Signal transduction

The transforming growth factor-beta (TGF-beta) family members, which include TGF-betas, activins and bone morphogenetic proteins (BMPs), are structurally related secreted cytokines found in species ranging from worms and insects to mammals. A wide spectrum of cellular functions such as proliferation, apoptosis, differentiation and migration are regulated by TGF-beta family members. TGF-beta family member binds to the Type II receptor and recruits Type I, whereby Type II receptor phosphorylates and activates Type I. The Type I receptor, in turn, phosphorylates receptor-activated Smads ( R-Smads: Smad1, Smad2, Smad3, Smad5, and Smad8). Once phosphorylated, R-Smads associate with the co-mediator Smad, Smad4, and the heteromeric complex then translocates into the nucleus. In the nucleus, Smad complexes activate specific genes through cooperative interactions with other DNA-binding and coactivator (or co-repressor) proteins.

[Interactions and regulation (reference wiring, genes placed by orthology)]
- 106681269 [BMP2] activates tkv/sax.
- tkv/sax activates 106682917 [SMAD1] by phosphorylation.
- tkv/sax binds wit/put and fra.
- Actbeta activates tkv/sax.
- 106678304 [GREM] inhibits gbb/106681269 [BMP2].
- gbb/106681269 [BMP2] activates wit.
- 106677403 [NBL1] inhibits gbb/106681269 [BMP2].
- sog inhibits gbb/106681269 [BMP2].
- 106682917 [SMAD1] induces expression of emc.
- rl inhibits 106682917 [SMAD1] and Smox.
- 106686290 [LEMD3] inhibits 106682917 [SMAD1] and Smox.
- babo activates Smox by phosphorylation.
- Dad inhibits Smox and 106682917 [SMAD1].
- Dad binds Smurf.
- Smurf inhibits babo.
- Sara dissociates from Smox.
- Smox activates the complex of Dp + 106688708 [E2F4_5] + 106678324 [RBL1].
- The complex of SkpA + Cul1 + Roc1a inhibits Smox.
- Snoo binds the complex of 106687921 [NCOR1] + HDAC1 + Sin3A.
- 106685826 [TGIF1]/106680790 [TGIF2] inhibits Smox.
- daw/Actbeta activates put.
- sax activates Smox by phosphorylation.
- mts/Pp2A-29B activates 106691622 [RPS6KB] by dephosphorylation.

[Genes]
- SkpA (106683441): S-phase kinase-associated protein 1 [K03094]
- Cul1 (106687639): cullin 1 [K03347]
- Pp2A-29B (106680376): serine/threonine-protein phosphatase 2A regulatory subunit A [K03456]
- Roc1a (106682125): RING-box protein 1A [K03868; EC 2.3.2.32]
- rl (106681503): mitogen-activated protein kinase 1 [K04371; EC 2.7.11.24]
- mts (106687861): serine/threonine-protein phosphatase 2A catalytic subunit beta isoform isoform X1 [K04382; EC 3.1.3.16]
- nej (106683521): E1A/CREB-binding protein [K04498; EC 2.3.1.48]
- Rok (106687537): Rho-associated protein kinase 1 [K04514; EC 2.7.11.39]
- 106687921: nuclear receptor co-repressor 1 [K04650]
- sog (106677355): chordin [K04657]
- daw (106680960): inhibin beta A chain [K04667]
- put (106684227): activin receptor type-2A [K04670; EC 2.7.11.30]
- wit (106680512): bone morphogenetic protein receptor type-2 [K04671; EC 2.7.11.30]
- babo (106677798): TGF-beta receptor type-1 [K04674; EC 2.7.11.30]
- sax (106684693): activin receptor type-1 [K04675; EC 2.7.11.30]
- 106682917: protein mothers against dpp [K04676]
- Dad (106684337): mothers against decapentaplegic homolog 6 [K04677]
- Smurf (106677240): E3 ubiquitin ligase SMURF1/2 [K04678; EC 2.3.2.26]
- Sara (106684505): MAD, mothers against decapentaplegic interacting protein [K04679]
- 106678324: retinoblastoma-like protein 1 [K04681]
- 106688708: transcription factor E2F4/5 [K04682]
- Dp (106691399): transcription factor Dp-1 [K04683]
- 106691622: ribosomal protein S6 kinase beta-1-like [K04688; EC 2.7.11.1]
- HDAC1 (106691499): histone deacetylase 1/2 [K06067; EC 3.5.1.98]
- fra (106680618): neogenin [K06766]
- Sin3A (106678278): paired amphipathic helix protein Sin3a [K11644]
- tkv (106682650): bone morphogenetic protein receptor type-1B [K13578; EC 2.7.11.30]
- gbb (106677420): bone morphogenetic protein 7 [K16621]
- emc (106685310): DNA-binding protein inhibitor ID, other [K17696]
- 106685826: homeobox protein TGIF1 [K19383]
- 106686290: inner nuclear membrane protein Man1 [K19410]
- 106680790: homeobox protein TGIF2 [K19553]
- 106677403: neuroblastoma suppressor of tumorigenicity 1 [K19558]
- 106681269: protein decapentaplegic [K21283]
- Actbeta (106692407): inhibin beta B chain [K22687]
- 106678304: gremlin [K23318]
- 106685203: thrombospondin type-1 domain-containing protein 4 [K23377]
- Smox (106681666): mothers against decapentaplegic homolog 3 [K23605]
- Snoo (106681245): Ski oncogene [K26503]
